Organism: Olea europaea
Source: MapMan bin assignment (PLAZA 5.0)

Genes assigned to this bin (2):
- Oeu021364.1
- Oeu037278.2

MapMan bin: Cell cycle organisation > mitosis and meiosis > sister chromatid separation > spindle assembly checkpoint machinery > checkpoint protein (BUB3)
Identifier: 13.3.4.5.2
Parent bin: Cell cycle organisation > mitosis and meiosis > sister chromatid separation > spindle assembly checkpoint machinery
